A KEGG organism pathway
Organism: Eubacterium maltosivorans (Prokaryotes > Bacteria > Clostridia > Eubacterium)
Genes are placed on KEGG's reference pathway by orthology. The organism may not use every step.

Reactions:
  L-Leucine <=> 4-Methyl-2-oxopentanoate. L-Leucine + 2-Oxoglutarate <=> 4-Methyl-2-oxopentanoate + L-Glutamate (R01090, EC 2.6.1.42). Catalysed by branched-chain amino acid aminotransferase: CPZ25_012335.
  Enzyme N6-(dihydrolipoyl)lysine => Enzyme N6-(lipoyl)lysine. Enzyme N6-(dihydrolipoyl)lysine + NAD+ <=> Enzyme N6-(lipoyl)lysine + NADH + H+ (R07618, EC 1.8.1.4). Catalysed by dihydrolipoyl dehydrogenase: lpdA (CPZ25_008585), lpdA (CPZ25_011920).
  L-Leucine <=> 4-Methyl-2-oxopentanoate. L-Leucine + H2O + NAD+ <=> 4-Methyl-2-oxopentanoate + Ammonia + NADH + H+ (R01088, EC 1.4.1.9). Catalysed by leucine dehydrogenase: CPZ25_019405.
  (S)-2-Methylbutanoyl-CoA => 2-Methylbut-2-enoyl-CoA. (S)-2-Methylbutanoyl-CoA + Acceptor <=> 2-Methylbut-2-enoyl-CoA + Reduced acceptor (R03172, EC 1.3.8.1). Catalysed by butyryl-CoA dehydrogenase: CPZ25_015210.
  Acetyl-CoA <=> Acetoacetyl-CoA. 2 Acetyl-CoA <=> CoA + Acetoacetyl-CoA (R00238, EC 2.3.1.9). Catalysed by acetyl-CoA C-acetyltransferase: CPZ25_015195.
  2-Methylpropanoyl-CoA => 2-Methylprop-2-enoyl-CoA. 2-Methylpropanoyl-CoA + Acceptor <=> 2-Methylprop-2-enoyl-CoA + Reduced acceptor (R02661, EC 1.3.8.1). Catalysed by butyryl-CoA dehydrogenase: CPZ25_015210.
  (S)-3-Hydroxyisobutyrate <=> (S)-Methylmalonate semialdehyde. (S)-3-Hydroxyisobutyrate + NAD+ <=> (S)-Methylmalonate semialdehyde + NADH + H+ (R05066, EC 1.1.1.31). Catalysed by 3-hydroxyisobutyrate dehydrogenase: CPZ25_018755.
  L-Valine <=> 3-Methyl-2-oxobutanoic acid. L-Valine + 2-Oxoglutarate <=> 3-Methyl-2-oxobutanoic acid + L-Glutamate (R01214, EC 2.6.1.42). Catalysed by branched-chain amino acid aminotransferase: CPZ25_012335.
  L-Valine <=> 3-Methyl-2-oxobutanoic acid. L-Valine + H2O + NAD+ <=> 3-Methyl-2-oxobutanoic acid + Ammonia + NADH + H+ (R01434, EC 1.4.1.9). Catalysed by leucine dehydrogenase: CPZ25_019405.
  L-Isoleucine <=> (S)-3-Methyl-2-oxopentanoic acid. L-Isoleucine + 2-Oxoglutarate <=> (S)-3-Methyl-2-oxopentanoic acid + L-Glutamate (R02199, EC 2.6.1.42). Catalysed by branched-chain amino acid aminotransferase: CPZ25_012335.

Compounds on the reference map, across all species:
Acetyl-CoA; Thiamin diphosphate; Succinyl-CoA; Propanoyl-CoA; L-Leucine; 3-Methyl-2-oxobutanoic acid; Acetoacetate; L-Valine; 4-Methyl-2-oxopentanoate; Acetoacetyl-CoA; 2-Methyl-3-oxopropanoate; (S)-3-Hydroxy-3-methylglutaryl-CoA; L-Isoleucine; 2-Methylpropanoyl-CoA; (S)-3-Methyl-2-oxopentanoic acid; (S)-Methylmalonyl-CoA; (R)-3-Amino-2-methylpropanoate; (R)-Methylmalonyl-CoA; Methylmalonate; 3-Methylbutanoyl-CoA; 3-Methylcrotonyl-CoA; 3-Methylglutaconyl-CoA; L-3-Aminoisobutanoate; 2-Methylacetoacetyl-CoA; 2-Methylbut-2-enoyl-CoA; 2-Methylprop-2-enoyl-CoA; (2S,3S)-3-Hydroxy-2-methylbutanoyl-CoA; Branched chain fatty acid; 3-Hydroxyisovaleryl-CoA; (S)-3-Hydroxyisobutyryl-CoA; (S)-3-Hydroxyisobutyrate; (S)-Methylmalonate semialdehyde; Enzyme N6-(lipoyl)lysine; Enzyme N6-(dihydrolipoyl)lysine; 3-Methyl-1-hydroxybutyl-ThPP; [Dihydrolipoyllysine-residue (2-methylpropanoyl)transferase] S-(3-methylbutanoyl)dihydrolipoyllysine; 2-Methyl-1-hydroxypropyl-ThPP; [Dihydrolipoyllysine-residue (2-methylpropanoyl)transferase] S-(2-methylpropanoyl)dihydrolipoyllysine; 2-Methyl-1-hydroxybutyl-ThPP; [Dihydrolipoyllysine-residue (2-methylpropanoyl)transferase] S-(2-methylbutanoyl)dihydrolipoyllysine; (S)-2-Methylbutanoyl-CoA; 3-Hydroxyisovalerate

The pathway described above: Valine, leucine and isoleucine degradation - Eubacterium maltosivorans
KEGG pathway emt00280
Class: Metabolism > Amino acid metabolism

Related pathways:
  Citrate cycle (TCA cycle); Pyrimidine metabolism; Valine, leucine and isoleucine biosynthesis; Propanoate metabolism; Terpenoid backbone biosynthesis
